Organism: Pseudobacteriovorax antillogorgiicola. Proteins placed by automatic annotation (unreviewed entries).

Sub-pathway: ADP-L-glycero-beta-D-manno-heptose from D-glycero-beta-D-manno-heptose 7-phosphate
Step 3 of 4: D-glycero-beta-D-manno-heptose 1-phosphate adenylyltransferase (EC 2.7.7.70); D-glycero-beta-D-manno-heptose-7-phosphate kinase (EC 2.7.1.167). Genes: hldE (SAMN06296036_12510, A0A1Y6CR11)
  D-glycero-beta-D-manno-heptose 1-phosphate + ATP + H(+) = ADP-D-glycero-beta-D-manno-heptose + diphosphate [RHEA:27465]
  D-glycero-beta-D-manno-heptose 7-phosphate + ATP = D-glycero-beta-D-manno-heptose 1,7-bisphosphate + ADP + H(+) [RHEA:27473]
Step 4 of 4: ADP-glyceromanno-heptose 6-epimerase (EC 5.1.3.20). Genes: hldD (SAMN06296036_12345, A0A1Y6CNI4)
  ADP-D-glycero-beta-D-manno-heptose = ADP-L-glycero-beta-D-manno-heptose [RHEA:17577]

Pathway: ADP-L-glycero-beta-D-manno-heptose biosynthesis (nucleotide-sugar biosynthesis) in Pseudobacteriovorax antillogorgiicola.
